A KEGG organism pathway
Organism: Superficieibacter sp. HKU1 (Prokaryotes > Bacteria > Enterobacteria > Superficieibacter)
Projected from a reference pathway through KEGG orthologs, so not all of it need apply to this organism.

Reaction sequence 1:
1. Phosphatidate => CDP-diacylglycerol. CTP + Phosphatidate <=> Diphosphate + CDP-diacylglycerol (R01799, EC 2.7.7.41). Catalysed by phosphatidate cytidylyltransferase: cdsA (P0H77_05080), P0H77_10595.
2. CDP-diacylglycerol => Phosphatidylserine. CDP-diacylglycerol + L-Serine <=> CMP + Phosphatidylserine (R01800, EC 2.7.8.8). Catalysed by CDP-diacylglycerol---serine O-phosphatidyltransferase: pssA (P0H77_16100).
3. Phosphatidylserine => Phosphatidylethanolamine. Phosphatidylserine <=> Phosphatidylethanolamine + CO2 (R02055, EC 4.1.1.65). Catalysed by phosphatidylserine decarboxylase: asd (P0H77_20675).

Further reactions:
- 1,2-Diacyl-sn-glycerol => Phosphatidate. ATP + 1,2-Diacyl-sn-glycerol <=> ADP + Phosphatidate (R02240, EC 2.7.1.107). Catalysed by diacylglycerol kinase (ATP): P0H77_21175.
- Phosphatidylcholine => 1-Acyl-sn-glycero-3-phosphocholine. Phosphatidylcholine + H2O <=> 1-Acyl-sn-glycero-3-phosphocholine + Fatty acid (R01315, EC 3.1.1.4). Catalysed by phospholipase A1/A2: pldA (P0H77_21820).
- Phosphatidylcholine => 2-Acyl-sn-glycero-3-phosphocholine. Phosphatidylcholine + H2O <=> 2-Acyl-sn-glycero-3-phosphocholine + Fatty acid (R01316, EC 3.1.1.32). Catalysed by phospholipase A1/A2: pldA.
- sn-Glycero-3-phosphocholine => sn-Glycerol 3-phosphate + Choline. sn-Glycero-3-phosphocholine + H2O <=> Choline + sn-Glycerol 3-phosphate (R01030, EC 3.1.4.46). Catalysed by glycerophosphoryl diester phosphodiesterase: ugpQ (P0H77_01750).
- sn-Glycerol 3-phosphate <=> Glycerone phosphate. sn-Glycerol 3-phosphate + NAD+ <=> Glycerone phosphate + NADH + H+ (R00842, EC 1.1.1.94). Catalysed by glycerol-3-phosphate dehydrogenase (NAD(P)+): gpsA (P0H77_00980).
- 1-Acyl-sn-glycerol 3-phosphate => Phosphatidate. Phosphatidate + CoA <=> 1-Acyl-sn-glycerol 3-phosphate + Acyl-CoA (R02241, EC 2.3.1.51). Catalysed by 1-acyl-sn-glycerol-3-phosphate acyltransferase: plsC (P0H77_18975).
- sn-Glycerol 3-phosphate <=> Glycerone phosphate. sn-Glycerol 3-phosphate + NADP+ <=> Glycerone phosphate + NADPH + H+ (R00844, EC 1.1.1.94). Catalysed by glycerol-3-phosphate dehydrogenase (NAD(P)+): gpsA.
- sn-Glycerol 3-phosphate <=> Glycerone phosphate. sn-Glycerol 3-phosphate + FAD <=> Glycerone phosphate + FADH2 (R00848, EC 1.1.5.3). Catalysed by glycerol-3-phosphate dehydrogenase: glpD (P0H77_01885), glpA (P0H77_14680); glycerol-3-phosphate dehydrogenase subunit B: glpB (P0H77_14685); glycerol-3-phosphate dehydrogenase subunit C: glpC (P0H77_14690).
- sn-Glycerol 3-phosphate => 1-Acyl-sn-glycerol 3-phosphate. sn-Glycerol 3-phosphate + Acyl-CoA <=> 1-Acyl-sn-glycerol 3-phosphate + CoA (R00851, EC 2.3.1.15). Catalysed by glycerol-3-phosphate O-acyltransferase: plsB (P0H77_21180).
- sn-Glycerol 3-phosphate => 1-Acyl-sn-glycerol 3-phosphate. Acyl phosphate + sn-Glycerol 3-phosphate <=> 1-Acyl-sn-glycerol 3-phosphate + Orthophosphate (R12241, EC 2.3.1.275). Catalysed by acyl phosphate:glycerol-3-phosphate acyltransferase: plsY (P0H77_19200).
- Phosphatidylserine => 2-Acyl-sn-glycero-3-phosphoserine. Phosphatidylserine + H2O <=> 2-Acyl-sn-glycero-3-phosphoserine + Fatty acid (R04034, EC 3.1.1.32). Catalysed by phospholipase A1/A2: pldA.
- Phosphatidylethanolamine => 1-Acyl-sn-glycero-3-phosphoethanolamine. Phosphatidylethanolamine + H2O <=> 1-Acyl-sn-glycero-3-phosphoethanolamine + Fatty acid (R02053, EC 3.1.1.4). Catalysed by phospholipase A1/A2: pldA.
- sn-Glycero-3-phosphoethanolamine => Ethanolamine + sn-Glycerol 3-phosphate. sn-Glycero-3-phosphoethanolamine + H2O <=> Ethanolamine + sn-Glycerol 3-phosphate (R01470, EC 3.1.4.46). Catalysed by glycerophosphoryl diester phosphodiesterase: ugpQ.
- Phosphatidylethanolamine => 2-Acyl-sn-glycero-3-phosphoethanolamine. Phosphatidylethanolamine + H2O <=> 2-Acyl-sn-glycero-3-phosphoethanolamine + Fatty acid (R02054, EC 3.1.1.32). Catalysed by phospholipase A1/A2: pldA.
- 2-Acyl-sn-glycero-3-phosphoethanolamine => Phosphatidylethanolamine. Acyl-[acyl-carrier protein] + 2-Acyl-sn-glycero-3-phosphoethanolamine <=> Acyl-carrier protein + Phosphatidylethanolamine (R04864, EC 2.3.1.40). Catalysed by acyl-[acyl-carrier-protein]-phospholipid O-acyltransferase / long-chain-fatty-acid--[acyl-carrier-protein] ligase: aas (P0H77_17465).
- CDP-diacylglycerol => Phosphatidate. CDP-diacylglycerol + H2O <=> CMP + Phosphatidate (R01797, EC 3.6.1.26). Catalysed by CDP-diacylglycerol pyrophosphatase: P0H77_00620.
- CDP-diacylglycerol => Phosphatidylglycerophosphate. CDP-diacylglycerol + sn-Glycerol 3-phosphate <=> CMP + Phosphatidylglycerophosphate (R01801, EC 2.7.8.5). Catalysed by CDP-diacylglycerol---glycerol-3-phosphate 3-phosphatidyltransferase: pgsA (P0H77_13255).
- Phosphatidylglycerophosphate => Phosphatidylglycerol. Phosphatidylglycerophosphate + H2O <=> Phosphatidylglycerol + Orthophosphate (R02029, EC 3.1.3.27). Catalysed by phosphatidylglycerophosphatase B: pgpB (P0H77_10120); phosphatidylglycerophosphatase C: yfhb (P0H77_15975).
- Phosphatidylglycerol => Cardiolipin. 2 Phosphatidylglycerol <=> Cardiolipin + Glycerol (R07390, EC 2.7.8.-). Catalysed by cardiolipin synthase A/B: clsB (P0H77_08060), cls (P0H77_12050).
- Phosphatidylglycerol => Cardiolipin. Phosphatidylglycerol + Phosphatidylethanolamine <=> Cardiolipin + Ethanolamine (R11062, EC 2.7.8.-). Catalysed by cardiolipin synthase C: P0H77_09235.

Other genes on the map:
- pldB (P0H77_21795): lysophospholipase L2 [K01048; EC 3.1.1.5]

Compounds on the reference map, across all species:
Acyl-CoA; L-Serine; Acetaldehyde; sn-Glycerol 3-phosphate; Glycerone phosphate; Choline; Phosphatidylcholine; Ethanolamine; CDP-diacylglycerol; CDP-choline; Phosphatidylglycerol; Ethanolamine phosphate; Phosphatidylethanolamine; Phosphatidate; CDP-glycerol; CDP-ethanolamine; Choline phosphate; sn-Glycerol 1-phosphate; 1,2-Diacyl-sn-glycerol; sn-Glycero-3-phosphocholine; 1-Acyl-sn-glycerol 3-phosphate; 1-Phosphatidyl-D-myo-inositol; N-Methylethanolamine phosphate; sn-Glycero-3-phosphoethanolamine; Phosphatidyl-N-methylethanolamine; Acetylcholine; Phosphatidylserine; Acylglycerone phosphate; 1-Acylglycerophosphoinositol; L-Serine-phosphoethanolamine; Phosphatidylglycerophosphate; 2-Acyl-sn-glycerol 3-phosphate; 1-Acyl-sn-glycero-3-phosphocholine; 2-Acyl-sn-glycero-3-phosphocholine; Phosphatidyl-N-dimethylethanolamine; 1-Acyl-sn-glycero-3-phosphoethanolamine; 3-(O-Geranylgeranyl)-sn-glycerol 1-phosphate; 2,3-Bis-(O-geranylgeranyl)-sn-glycerol 1-phosphate; 2-Acyl-sn-glycero-3-phosphoethanolamine; 2-Acyl-sn-glycero-3-phosphoserine; Aminoacyl-phosphatidylglycerol; Cardiolipin; Triethanolamine; Diethanolamine; Phosphodimethylethanolamine; CDP-2,3-bis-(O-geranylgeranyl)-sn-glycerol; 1-Acyl-sn-glycero-3-phosphoserine; 1-Acyl-sn-glycero-3-phosphoglycerol; Monolysocardiolipin; Diacylglycerylhomoserine; Diacylglyceryl-N,N,N-trimethylhomoserine; 2,3-Bis-(O-geranylgeranyl)-sn-glycero-1-phospho-L-serine; 2,3-Bis-(O-phytanyl)-sn-glycerol 1-phosphate; Heptaprenylglyceryl phosphate; Heptaprenylglycerol; Diacetylheptaprenylglycerol

The pathway described above: Glycerophospholipid metabolism - Superficieibacter sp. HKU1
KEGG pathway supe00564
Class: Metabolism > Lipid metabolism

Modules complete in this genome:
- Phosphatidylethanolamine (PE) biosynthesis, PA => PS => PE (M00093)

Related pathways:
- Glycolysis / Gluconeogenesis; Glycine, serine and threonine metabolism; Glycerolipid metabolism; Inositol phosphate metabolism; Ether lipid metabolism; Pyruvate metabolism
